# Solute transport > primary active transport > P-type ATPase superfamily > P4 family > phospholipid flippase complex > regulatory component ALIS

Organism: Arabidopsis thaliana
Source: MapMan bin assignment (PLAZA 5.0)

Genes assigned to this bin (5):
- ALIS1 (ALA-interacting subunit 1)
- ALIS5 (ALA-interacting subunit 5)
- AT1G16360 (LEM3 (ligand-effect modulator 3) family protein / CDC50 family protein)
- AT1G54320 (LEM3 (ligand-effect modulator 3) family protein / CDC50 family protein)
- AT5G46150 (LEM3 (ligand-effect modulator 3) family protein / CDC50 family protein)

Identifier: 24.1.2.4.1.2
Parent bin: Solute transport > primary active transport > P-type ATPase superfamily > P4 family > phospholipid flippase complex
